Guanine degradation in Acetobacter tropicalis

Class: Purine metabolism. Proteins placed by automatic annotation (unreviewed entries).

Sub-pathway: xanthine from guanine
Step 1 of 1: guanine deaminase (EC 3.5.4.3). Genes: AtDm6_0350 (A0A094ZVK2)
  guanine + H2O + H(+) = xanthine + NH4(+) [RHEA:14665]
